A KEGG organism pathway
Organism: Leptospira cinconiae (Prokaryotes > Bacteria > Spirochaetota > Leptospira)
Derived from the reference map by orthology, which does not show that the pathway is active here.
Only part of this genome's gene assignments is listed here.

## Genes
  AB3N61_13425: aminodeoxychorismate/anthranilate synthase component II [K01658; EC 4.1.3.27]
  AB3N61_09445: long-chain fatty acid--CoA ligase [K01897; EC 6.2.1.3]
  AB3N61_09630: long-chain fatty acid--CoA ligase [K01897; EC 6.2.1.3]
  secA (AB3N61_09990): preprotein translocase subunit SecA [K03070; EC 7.4.2.8]
  secE (AB3N61_14000): preprotein translocase subunit SecE [K03073]
  secG (AB3N61_10695): preprotein translocase subunit SecG [K03075]
  secY (AB3N61_13700): preprotein translocase subunit SecY [K03076]
  yajC (AB3N61_11145): preprotein translocase subunit YajC [K03210]
  yidC (AB3N61_00920): YidC/Oxa1 family membrane protein insertase [K03217]
  hfq (AB3N61_05910): host factor-I protein [K03666]
  AB3N61_08540: thiol-activated cytolysin family protein [K11031]

Name of this pathway: Quorum sensing - Leptospira cinconiae
KEGG pathway lcin02024
Class: Cellular Processes > Cellular community - prokaryotes
